Organism: Nonomuraea jabiensis. Proteins placed by automatic annotation (unreviewed entries).

Member: phosphoenolpyruvate carboxykinase (GTP) (EC 4.1.1.32). Genes: pckG (HD596_001523, A0A7W9G048)
  oxaloacetate + GTP = phosphoenolpyruvate + GDP + CO2 [RHEA:10388]
Member: fructose-bisphosphatase (EC 3.1.3.11). Genes: HD596_001491 (A0A7W9G043)
  beta-D-fructose 1,6-bisphosphate + H2O = beta-D-fructose 6-phosphate + phosphate [RHEA:11064]
Member: glucose-6-phosphate isomerase (EC 5.3.1.9). Genes: pgi (HD596_007461, A0A7W9GBE8)
  alpha-D-glucose 6-phosphate = beta-D-fructose 6-phosphate [RHEA:11816]
Member: triose-phosphate isomerase (EC 5.3.1.1). Genes: tpiA (HD596_010739, A0A7W9GHU2)
  D-glyceraldehyde 3-phosphate = dihydroxyacetone phosphate [RHEA:18585]

Pathway: gluconeogenesis (carbohydrate biosynthesis) in Nonomuraea jabiensis.
